Autophagy - yeast - Agaricus bisporus var. burnettii JB137-S8
KEGG pathway abp04138
Organism: Agaricus bisporus var. burnettii JB137-S8 (Eukaryotes > Fungi > Basidiomycetes > Agaricomycetes)
The steps and any description are KEGG's general ones. This genome's genes are matched to them by orthology.
Class: Cellular Processes > Transport and catabolism

Autophagy is a non-selective and bulk intracellular degradation system of eukaryotic cells and is highly conserved from yeast to human. In this process, the double-membrane vesicle, known as autophagosome, is formed and sequesters organelles or portions of cytosol. The autophagosome is subsequently fused with the vacuole for breakdown by resident hydrolases, and the resulting metabolites are delivered for reuse. In yeast, nutrient withdrawal is the primary stimulus that induces autophagy. Autophagy plays a central role in normal development and cell homeostasis of yeast.

Interactions and regulation (reference wiring, genes placed by orthology)
- Key: -> activation, -| inhibition, => induced expression, =| repressed expression, --- binding, -+- dissociation, ..> indirect effect, -/- lost interaction, ... state change.
- AGABI1DRAFT_121109/AGABI1DRAFT_81209 -> AGABI1DRAFT_84160
- AGABI1DRAFT_84160 -| AGABI1DRAFT_75792; AGABI1DRAFT_132208 (phosphorylation, indirect effect)
- AGABI1DRAFT_132208 -> AGABI1DRAFT_35166; AGABI1DRAFT_75792; AGABI1DRAFT_121126
- AGABI1DRAFT_75792 -> AGABI1DRAFT_35166; AGABI1DRAFT_97584 (phosphorylation)
- AGABI1DRAFT_97584 -> AGABI1DRAFT_35166; AGABI1DRAFT_115895
- AGABI1DRAFT_35166 --- AGABI1DRAFT_109210/AGABI1DRAFT_112688; AGABI1DRAFT_122058
- AGABI1DRAFT_35166 -> AGABI1DRAFT_115895
- AGABI1DRAFT_121126 -> AGABI1DRAFT_35166
- AGABI1DRAFT_67693 --- AGABI1DRAFT_126075/AGABI1DRAFT_35543
- AGABI1DRAFT_53282 --- AGABI1DRAFT_126075/AGABI1DRAFT_35543
- the complex of AGABI1DRAFT_75792 + AGABI1DRAFT_67752 + AGABI1DRAFT_129239/AGABI1DRAFT_71777 -> AGABI1DRAFT_67752 (phosphorylation)
- AGABI1DRAFT_67752 -> AGABI1DRAFT_75792 (indirect effect)
- AGABI1DRAFT_114780 group (AGABI1DRAFT_114780, AGABI1DRAFT_114299, AGABI1DRAFT_112414, AGABI1DRAFT_112758, AGABI1DRAFT_113116, AGABI1DRAFT_111182, AGABI1DRAFT_112099) -> AGABI1DRAFT_122058
- AGABI1DRAFT_114647/AGABI1DRAFT_75784 -| the complex of AGABI1DRAFT_67693 + AGABI1DRAFT_126075/AGABI1DRAFT_35543 + AGABI1DRAFT_53282
- the complex of AGABI1DRAFT_67693 + AGABI1DRAFT_126075/AGABI1DRAFT_35543 + AGABI1DRAFT_53282 -> AGABI1DRAFT_113660 (phosphorylation)
- the complex of AGABI1DRAFT_67693 + AGABI1DRAFT_126075/AGABI1DRAFT_35543 + AGABI1DRAFT_53282 -| AGABI1DRAFT_132208 (phosphorylation)
- AGABI1DRAFT_113660 -| AGABI1DRAFT_112477; Rim15
- AGABI1DRAFT_112477 -| AGABI1DRAFT_84160 (phosphorylation)
- the complex of AGABI1DRAFT_109872 + AGABI1DRAFT_122431/AGABI1DRAFT_130982 + AGABI1DRAFT_67693 + AGABI1DRAFT_126075/AGABI1DRAFT_35543 + AGABI1DRAFT_53282 -| AGABI1DRAFT_109872 (phosphorylation)
- AGABI1DRAFT_109872 -> AGABI1DRAFT_122431/AGABI1DRAFT_130982 (phosphorylation)
- AGABI1DRAFT_114427 -| AGABI1DRAFT_75792 (dephosphorylation, indirect effect)
- AGABI1DRAFT_119227 --- AGABI1DRAFT_75039
- AGABI1DRAFT_75039 -> 1-Phosphatidyl-D-myo-inositol (phosphorylation)
- AGABI1DRAFT_121474 -| 1-Phosphatidyl-1D-myo-inositol 3-phosphate (indirect effect)
- 1-Phosphatidyl-1D-myo-inositol 3-phosphate -> AGABI1DRAFT_115895
- AGABI1DRAFT_121500 -> AGABI1DRAFT_75039
- AGABI1DRAFT_52558 -> 1-Phosphatidyl-1D-myo-inositol 3-phosphate (dephosphorylation)
- AGABI1DRAFT_128122 -| 1-Phosphatidyl-1D-myo-inositol 3-phosphate (indirect effect)
- AGABI1DRAFT_116726 -> AGABI1DRAFT_83307; AGABI1DRAFT_111526
- AGABI1DRAFT_128028 -> AGABI1DRAFT_83307
- AGABI1DRAFT_119425 --- AGABI1DRAFT_83307
- the complex of AGABI1DRAFT_83307 + AGABI1DRAFT_119425 -> AGABI1DRAFT_111526 (indirect effect)
- the complex of AGABI1DRAFT_83307 + AGABI1DRAFT_119425 -> AGABI1DRAFT_116121
- AGABI1DRAFT_116121 -> AGABI1DRAFT_111526
- AGABI1DRAFT_108018 -> AGABI1DRAFT_111526
- AGABI1DRAFT_108018 -| the complex of Phosphatidylethanolamine + AGABI1DRAFT_111526

Genes
- AGABI1DRAFT_121109 (AGABI1DRAFT121109): hypothetical protein [K07827]
- AGABI1DRAFT_81209 (AGABI1DRAFT81209): hypothetical protein [K07827]
- AGABI1DRAFT_84160 (AGABI1DRAFT84160): hypothetical protein [K04345; EC 2.7.11.11]
- AGABI1DRAFT_129239 (AGABI1DRAFT129239): hypothetical protein [K21157; EC 2.7.11.1]
- AGABI1DRAFT_71777 (AGABI1DRAFT71777): hypothetical protein [K21157; EC 2.7.11.1]
- AGABI1DRAFT_67752 (AGABI1DRAFT67752): hypothetical protein [K12761; EC 2.7.11.1]
- AGABI1DRAFT_75792 (AGABI1DRAFT75792): hypothetical protein [K08269; EC 2.7.11.1]
- AGABI1DRAFT_132208 (AGABI1DRAFT132208): hypothetical protein [K08331]
- AGABI1DRAFT_121126 (AGABI1DRAFT121126): hypothetical protein [K08329]
- AGABI1DRAFT_35166 (AGABI1DRAFT35166): hypothetical protein [K17907]
- AGABI1DRAFT_97584 (AGABI1DRAFT97584): hypothetical protein [K17906]
- AGABI1DRAFT_115895 (AGABI1DRAFT115895): hypothetical protein [K17908]
- AGABI1DRAFT_109210 (AGABI1DRAFT109210): hypothetical protein [K21141]
- AGABI1DRAFT_112688 (AGABI1DRAFT112688): hypothetical protein [K21141]
- AGABI1DRAFT_122058 (AGABI1DRAFT122058): hypothetical protein [K08330]
- AGABI1DRAFT_114780 (AGABI1DRAFT114780): hypothetical protein [K17260]
- AGABI1DRAFT_114299 (AGABI1DRAFT114299): hypothetical protein [K18584]
- AGABI1DRAFT_111182 (AGABI1DRAFT111182): hypothetical protein [K05757]
- AGABI1DRAFT_112099 (AGABI1DRAFT112099): hypothetical protein [K05758]
- AGABI1DRAFT_113116 (AGABI1DRAFT113116): hypothetical protein [K05756]
- AGABI1DRAFT_112758 (AGABI1DRAFT112758): hypothetical protein [K05755]
- AGABI1DRAFT_112414 (AGABI1DRAFT112414): hypothetical protein [K05754]
- AGABI1DRAFT_113660 (AGABI1DRAFT113660): hypothetical protein [K19800; EC 2.7.11.1]
- AGABI1DRAFT_112477 (AGABI1DRAFT112477): hypothetical protein [K04464; EC 2.7.11.24]
- AGABI1DRAFT_114647 (AGABI1DRAFT114647): hypothetical protein [K00654; EC 2.3.1.50]
- AGABI1DRAFT_75784 (AGABI1DRAFT75784): hypothetical protein [K00654; EC 2.3.1.50]
- AGABI1DRAFT_67693 (AGABI1DRAFT67693): hypothetical protein [K07204]
- AGABI1DRAFT_126075 (AGABI1DRAFT126075): hypothetical protein [K07203; EC 2.7.11.1]
- AGABI1DRAFT_35543 (AGABI1DRAFT35543): hypothetical protein [K07203; EC 2.7.11.1]
- AGABI1DRAFT_53282 (AGABI1DRAFT53282): hypothetical protein [K08266]
- AGABI1DRAFT_114427 (AGABI1DRAFT114427): hypothetical protein [K04382; EC 3.1.3.16]
- AGABI1DRAFT_106235 (AGABI1DRAFT106235): hypothetical protein [K17607]
- Rim15 (AGABI1DRAFT128068): RIM15 response regulator receiver protein [K12767; EC 2.7.11.36]
- AGABI1DRAFT_109872 (AGABI1DRAFT109872): hypothetical protein [K16196; EC 2.7.11.1]
- AGABI1DRAFT_122431 (AGABI1DRAFT122431): hypothetical protein [K03237]
- AGABI1DRAFT_130982 (AGABI1DRAFT130982): hypothetical protein [K03237]
- AGABI1DRAFT_110285 (AGABI1DRAFT110285): hypothetical protein [K06655; EC 2.7.11.22]
- AGABI1DRAFT_112457 (AGABI1DRAFT112457): hypothetical protein [K21197]
- AGABI1DRAFT_111526 (AGABI1DRAFT111526): hypothetical protein [K08341]
- AGABI1DRAFT_119227 (AGABI1DRAFT119227): hypothetical protein [K08334]
- AGABI1DRAFT_121500 (AGABI1DRAFT121500): hypothetical protein [K08333; EC 2.7.11.1]
- AGABI1DRAFT_75039 (AGABI1DRAFT75039): hypothetical protein [K00914; EC 2.7.1.137]
- AGABI1DRAFT_121474 (AGABI1DRAFT121474): hypothetical protein [K00915; EC 2.7.1.140, 2.7.1.151]
- AGABI1DRAFT_128122 (AGABI1DRAFT128122): hypothetical protein [K07756; EC 2.7.4.21]
- AGABI1DRAFT_52558 (AGABI1DRAFT52558): hypothetical protein [K18083; EC 3.1.3.64, 3.1.3.95]
- AGABI1DRAFT_83307 (AGABI1DRAFT83307): hypothetical protein [K08336]
- AGABI1DRAFT_116726 (AGABI1DRAFT116726): hypothetical protein [K08337]
- AGABI1DRAFT_128028 (AGABI1DRAFT128028): hypothetical protein [K17888]
- AGABI1DRAFT_119425 (AGABI1DRAFT119425): hypothetical protein [K08339]
- AGABI1DRAFT_116121 (AGABI1DRAFT116121): hypothetical protein [K08343]
- AGABI1DRAFT_108018 (AGABI1DRAFT108018): hypothetical protein [K08342; EC 3.4.22.-]
- AGABI1DRAFT_113574 (AGABI1DRAFT113574): hypothetical protein [K08493]
- AGABI1DRAFT_115083 (AGABI1DRAFT115083): hypothetical protein [K08493]
- AGABI1DRAFT_114976 (AGABI1DRAFT114976): hypothetical protein [K08516]
- AGABI1DRAFT_72628 (AGABI1DRAFT72628): hypothetical protein [K06027; EC 3.6.4.6]
- AGABI1DRAFT_110524 (AGABI1DRAFT110524): hypothetical protein [K15296]
- AGABI1DRAFT_108006 (AGABI1DRAFT108006): hypothetical protein [K07897; EC 3.6.5.2]
- AGABI1DRAFT_110327 (AGABI1DRAFT110327): hypothetical protein [K07897; EC 3.6.5.2]
- AGABI1DRAFT_81446 (AGABI1DRAFT81446): hypothetical protein [K07897; EC 3.6.5.2]
- AGABI1DRAFT_74328 (AGABI1DRAFT74328): hypothetical protein [K20195]
- AGABI1DRAFT_97353 (AGABI1DRAFT97353): hypothetical protein [K20179]
- AGABI1DRAFT_77347 (AGABI1DRAFT77347): hypothetical protein [K20180]
- AGABI1DRAFT_50822 (AGABI1DRAFT50822): hypothetical protein [K20181]
- AGABI1DRAFT_117473 (AGABI1DRAFT117473): hypothetical protein [K20182]
- AGABI1DRAFT_42934 (AGABI1DRAFT42934): hypothetical protein [K20177]
- AGABI1DRAFT_80072 (AGABI1DRAFT80072): hypothetical protein [K20177]
- AGABI1DRAFT_56247 (AGABI1DRAFT56247): hypothetical protein [K20178]
- AGABI1DRAFT_129613 (AGABI1DRAFT129613): hypothetical protein [K20183]
- AGABI1DRAFT_56987 (AGABI1DRAFT56987): hypothetical protein [K20184]
- AGABI1DRAFT_113304 (AGABI1DRAFT113304): hypothetical protein [K01381; EC 3.4.23.25]
- AGABI1DRAFT_113487 (AGABI1DRAFT113487): hypothetical protein [K01381; EC 3.4.23.25]
- AGABI1DRAFT_112911 (AGABI1DRAFT112911): hypothetical protein [K01336; EC 3.4.21.48, 3.4.21.-]
- AGABI1DRAFT_130896 (AGABI1DRAFT130896): hypothetical protein [K01336; EC 3.4.21.48, 3.4.21.-]
- AGABI1DRAFT_130898 (AGABI1DRAFT130898): hypothetical protein [K01336; EC 3.4.21.48, 3.4.21.-]
- AGABI1DRAFT_130899 (AGABI1DRAFT130899): hypothetical protein [K01336; EC 3.4.21.48, 3.4.21.-]
- AGABI1DRAFT_120421 (AGABI1DRAFT120421): hypothetical protein [K17900; EC 3.1.1.3]
- AGABI1DRAFT_34145 (AGABI1DRAFT34145): hypothetical protein [K17900; EC 3.1.1.3]
- AGABI1DRAFT_34300 (AGABI1DRAFT34300): hypothetical protein [K17900; EC 3.1.1.3]
- AGABI1DRAFT_41055 (AGABI1DRAFT41055): hypothetical protein [K17900; EC 3.1.1.3]
- AGABI1DRAFT_63354 (AGABI1DRAFT63354): hypothetical protein [K06902]
- AGABI1DRAFT_40780 (AGABI1DRAFT40780): hypothetical protein [K14209]
